Organism: Spirodela polyrhiza
Source: MapMan bin assignment (PLAZA 5.0)

Alpha chain (1):
Spipo6G0019800

Beta chain (1):
Spipo3G0069800

MapMan bin: Lipid metabolism > fatty acid biosynthesis > citrate shuttle > ATP-dependent citrate lyase heterodimer
Identifier: 5.1.1.2
Parent bin: Lipid metabolism > fatty acid biosynthesis > citrate shuttle
Child terms with annotated genes: Lipid metabolism > fatty acid biosynthesis > citrate shuttle > ATP-dependent citrate lyase heterodimer > alpha chain (1); Lipid metabolism > fatty acid biosynthesis > citrate shuttle > ATP-dependent citrate lyase heterodimer > beta chain (1)
